L-threonine degradation via oxydo-reductase pathway in Winslowiella iniecta

Class: Amino-acid degradation. Proteins placed by automatic annotation (unreviewed entries).

Sub-pathway: glycine from L-threonine
Step 2 of 2: glycine C-acetyltransferase (EC 2.3.1.29). Genes: kbl (NG42_18175, A0A0L7TDH9)
  glycine + acetyl-CoA = (2S)-2-amino-3-oxobutanoate + CoA [RHEA:20736]
